Pathway: Exopolysaccharide biosynthesis - Photorhabdus thracensis
KEGG pathway ptt00543
Organism: Photorhabdus thracensis (Prokaryotes > Bacteria > Enterobacteria > Photorhabdus)
Projected from a reference pathway through KEGG orthologs, so not all of it need apply to this organism.
Class: Metabolism > Glycan biosynthesis and metabolism

Extracellular polysaccharides or exopolysaccharides (EPS) are diverse macromolecules synthesized by microorganisms and secreted into the surrounding environment. Major parts of biofilms for bacterial communities are formed by exopolysaccharides, such as colonic acid, alginate, Psl polysaccharide, poly-N-acetyl-glucosamine and vibrio polysaccharide. Other examples of EPSs include amylovoran and stewartan in plant-pathogenic bacteria, as well as industrially used xanthan.

Genes:
VY86_06600: UDP-phosphate N-acetylglucosaminyl 1-phosphate transferase [K02851; EC 2.7.8.33, 2.7.8.35]
VY86_06545: UDP-N-acetyl-D-mannosaminuronic acid transferase [K02852; EC 2.4.1.180]
VY86_06555: 4-alpha-L-fucosyltransferase [K12582; EC 2.4.1.325]
cysE (VY86_07710): serine acetyltransferase [K00640; EC 2.3.1.30]
